Organism: Modestobacter muralis. Proteins placed by automatic annotation (unreviewed entries).

Other members. Genes: GCU67_01460 (A0A6P0H1P4)

Pathway: acetoin degradation (ketone degradation) in Modestobacter muralis.
